One subsystem of EMBL GEMs Streptomyces monomycini NRRL B 24309, a genome-scale metabolic model of Streptomyces monomycini NRRL B 24309: 17 reactions and 20 genes.
The model file names no subsystems; reactions are grouped by the subsystem or pathway that their identifiers have in BiGG, VMH, KEGG or MetaCyc, so a group may be only a fragment of its pathway.

1. Allantoate amidinohydrolase  reversible, EC 3.5.3.4
   Allantoate + H2O ⇌ (-)-Ureidoglycolate + Urea  (cytosol)
   Genes: WP_030020576.1 or WP_030021651.1

2. Phosphoribosylpyrophosphate synthetase, EC 2.7.6.1
   ATP + Alpha-D-Ribose 5-phosphate ⇌ AMP + H+ + 5-Phospho-alpha-D-ribose 1-diphosphate  (cytosol)
   Genes: WP_003984389.1

3. ATP phosphoribosyltransferase, EC 2.4.2.17
   ATP + 5-Phospho-alpha-D-ribose 1-diphosphate → Diphosphate + 1-(5-Phosphoribosyl)-ATP  (cytosol)
   Genes: WP_030017416.1

4. Phosphoribosyl-ATP pyrophosphatase, EC 3.6.1.31
   H2O + 1-(5-Phosphoribosyl)-ATP → H+ + Diphosphate + 1-(5-Phosphoribosyl)-AMP  (cytosol)
   Genes: WP_030017415.1

5. Phosphoribosyl-AMP cyclohydrolase, EC 3.5.4.19
   H2O + 1-(5-Phosphoribosyl)-AMP → 1-(5-Phosphoribosyl)-5-[(5-phosphoribosylamino)methylideneamino]imidazole-4-carboxamide  (cytosol)
   Genes: WP_030020933.1

6. 1-(5-phosphoribosyl)-5-[(5-phosphoribosylamino)methylideneamino)imidazole-4-carboxamide isomerase, EC 5.3.1.16
   1-(5-Phosphoribosyl)-5-[(5-phosphoribosylamino)methylideneamino]imidazole-4-carboxamide ⇌ 5-[(5-phospho-1-deoxyribulos-1-ylamino)methylideneamino]-1-(5-phosphoribosyl)imidazole-4-carboxamide  (cytosol)
   Genes: WP_030020920.1

7. Imidazole-glycerol-3-phosphate synthase, EC 4.1.3.-
   L-Glutamine + 5-[(5-phospho-1-deoxyribulos-1-ylamino)methylideneamino]-1-(5-phosphoribosyl)imidazole-4-carboxamide → 5-Amino-1-(5-Phospho-D-ribosyl)imidazole-4-carboxamide + D-erythro-1-(Imidazol-4-yl)glycerol 3-phosphate + L-Glutamate + H+  (cytosol)
   Genes: WP_030020922.1

8. Imidazoleglycerol-phosphate dehydratase, EC 4.2.1.19
   D-erythro-1-(Imidazol-4-yl)glycerol 3-phosphate → H2O + 3-(Imidazol-4-yl)-2-oxopropyl phosphate  (cytosol)
   Genes: WP_030020917.1

9. Histidinol-phosphate transaminase, EC 2.6.1.9
   L-Glutamate + 3-(Imidazol-4-yl)-2-oxopropyl phosphate → 2-Oxoglutarate + L-Histidinol phosphate  (cytosol)
   Genes: WP_030020916.1 or WP_030022910.1 or WP_050502638.1

10. Histidinol-phosphatase, EC 3.1.3.15
   H2O + L-Histidinol phosphate → L-Histidinol + Phosphate  (cytosol)
   Genes: WP_030021220.1

11. Histidinol dehydrogenase, EC 1.1.1.23
   H2O + L-Histidinol + 2 Nicotinamide adenine dinucleotide → 3 H+ + L-Histidine + 2 Nicotinamide adenine dinucleotide - reduced  (cytosol)
   Genes: WP_030020915.1

12. Histidase r, EC 4.3.1.3
   L-Histidine → Ammonium + Urocanate  (cytosol)
   Genes: WP_030023321.1 or WP_033038037.1 or WP_078624079.1

13. Urocanase, EC 4.2.1.49
   H2O + Urocanate → 4-Imidazolone-5-propanoate  (cytosol)
   Genes: WP_030021650.1

14. Imidazolonepropionase, EC 3.5.2.7
   H2O + 4-Imidazolone-5-propanoate → H+ + N-Formimidoyl-L-glutamate  (cytosol)
   Genes: WP_050502676.1

15. Formimidoylglutamase, EC 3.5.3.8
   H+ + H2O + N-Formimidoyl-L-glutamate → L-Glutamate + Formamide  (cytosol)

16. FORGLUIH, EC 3.5.3.13
   2 H+ + H2O + N-Formimidoyl-L-glutamate → Ammonia + N-Formyl-L-glutamate  (cytosol)
   Genes: WP_030021652.1

17. N-Formyl-L-glutamate amidohydrolase, EC 3.5.1.68
   H2O + N-Formyl-L-glutamate → Formate + L-Glutamate + 2 H+  (cytosol)

Genes: WP_030020576.1, WP_030021651.1, WP_030017416.1, WP_030021652.1, WP_030023321.1, WP_033038037.1, WP_078624079.1, WP_030020915.1, WP_030021220.1, WP_030020916.1, WP_030022910.1, WP_050502638.1, WP_030020922.1, WP_030020917.1, WP_050502676.1, WP_030020933.1, WP_030017415.1, WP_030020920.1, WP_003984389.1, WP_030021650.1

Subsystem: Histidine metabolism